D-ribose degradation in Myceligenerans xiligouense

Class: Carbohydrate metabolism. Proteins placed by automatic annotation (unreviewed entries).

Sub-pathway: D-ribose 5-phosphate from beta-D-ribopyranose
Step 2 of 2: ribokinase (EC 2.7.1.15). Genes: rbsK (EDD34_4086, A0A3N4YQT9)
  D-ribose + ATP = D-ribose 5-phosphate + ADP + H(+) [RHEA:13697]
